Organism: Sediminibacillus halophilus. Proteins placed by automatic annotation (unreviewed entries).

Sub-pathway: L-seryl-tRNA(Sec) from L-serine and tRNA(Sec)
Step 1 of 1: serine--tRNA ligase (EC 6.1.1.11). Genes: serS (SAMN05216244_2355, A0A1G9SX90)
  tRNA(Sec) + L-serine + ATP = L-seryl-tRNA(Sec) + AMP + diphosphate + H(+) [RHEA:42580]
  tRNA(Ser) + L-serine + ATP = L-seryl-tRNA(Ser) + AMP + diphosphate + H(+) [RHEA:12292]

Sub-pathway: selenocysteinyl-tRNA(Sec) from L-seryl-tRNA(Sec) (bacterial route)
Step 1 of 1: L-seryl-tRNA(Sec) selenium transferase (EC 2.9.1.1). Genes: selA (SAMN05216244_0865, A0A1G9N705)
  L-seryl-tRNA(Sec) + selenophosphate + H(+) = L-selenocysteinyl-tRNA(Sec) + phosphate [RHEA:22728]

Pathway: selenocysteinyl-tRNA(Sec) biosynthesis (aminoacyl-trna biosynthesis) in Sediminibacillus halophilus.
